A KEGG organism pathway
Organism: Prunus persica (peach) (Eukaryotes > Plants > Eudicots > Rose family)
Derived from the reference map by orthology, which does not show that the pathway is active here.

[Reaction sequence 1 (genes listed for only part of it)]
(1) Tetrahydrofolate <=> 5,10-Methylenetetrahydrofolate. 5,10-Methylenetetrahydrofolate + Glycine + H2O <=> Tetrahydrofolate + L-Serine (R00945, EC 2.1.2.1). Catalysed by glycine hydroxymethyltransferase: 18766436, 18781854, 18774648, 18793358, 18792728, 18791514, 18792086.
(2) 5,10-Methylenetetrahydrofolate <=> 5,10-Methenyltetrahydrofolate. Reaction R01220. No gene is listed for this step.
(3) 5,10-Methenyltetrahydrofolate <=> 10-Formyltetrahydrofolate. Reaction R01655. No gene is listed for this step.
(4) 10-Formyltetrahydrofolate <=> Tetrahydrofolate. Tetrahydrofolate + Formate + ATP <=> ADP + Orthophosphate + 10-Formyltetrahydrofolate (R00943, EC 6.3.4.3). Catalysed by formate--tetrahydrofolate ligase: 18774578.

[Further reactions]
- Tetrahydrofolate <=> 5,10-Methylenetetrahydrofolate. [Protein]-S8-aminomethyldihydrolipoyllysine + Tetrahydrofolate <=> Dihydrolipoylprotein + 5,10-Methylenetetrahydrofolate + Ammonia (R04125, EC 2.1.2.10). Catalysed by glycine cleavage system T protein (aminomethyltransferase): 18779746.
- 5,10-Methylenetetrahydrofolate <=> Dihydrofolate. dUMP + 5,10-Methylenetetrahydrofolate <=> Dihydrofolate + dTMP (R02101, EC 2.1.1.45). Catalysed by dihydrofolate reductase / thymidylate synthase: 18768793.
- Dihydrofolate <=> Tetrahydrofolate. Tetrahydrofolate + NAD+ <=> Dihydrofolate + NADH + H+ (R00936, EC 1.5.1.3). Catalysed by dihydrofolate reductase / thymidylate synthase: 18768793.
- Dihydrofolate <=> Tetrahydrofolate. Tetrahydrofolate + NADP+ <=> Dihydrofolate + NADPH + H+ (R00939, EC 1.5.1.3). Catalysed by dihydrofolate reductase / thymidylate synthase: 18768793.
- 5,10-Methylenetetrahydrofolate => 5-Methyltetrahydrofolate. 5-Methyltetrahydrofolate + NAD+ <=> 5,10-Methylenetetrahydrofolate + NADH + H+ (R07168, EC 1.5.1.54). Catalysed by methylenetetrahydrofolate reductase (NADH): 18770667.
- 5,10-Methenyltetrahydrofolate => Folinic acid. Folinic acid <=> 5,10-Methenyltetrahydrofolate + H2O (R02300, EC 2.1.2.10). Catalysed by glycine cleavage system T protein (aminomethyltransferase): 18779746.
- Folinic acid => 5,10-Methenyltetrahydrofolate. ATP + Folinic acid + H+ <=> ADP + Orthophosphate + 5,10-Methenyltetrahydrofolate (R02301, EC 6.3.3.2). Catalysed by 5-formyltetrahydrofolate cyclo-ligase: 18767862, 18776910, 18790045.
- 5,10-Methenyltetrahydrofolate => Tetrahydrofolate. 5'-Phosphoribosylglycinamide + 5,10-Methenyltetrahydrofolate + H2O <=> 5'-Phosphoribosyl-N-formylglycinamide + Tetrahydrofolate (R04326, EC 2.1.2.2). Catalysed by phosphoribosylglycinamide formyltransferase: 18778458.
- 10-Formyltetrahydrofolate => Tetrahydrofolate. 10-Formyltetrahydrofolate + H2O <=> Formate + Tetrahydrofolate (R00944, EC 3.5.1.10). Catalysed by formyltetrahydrofolate deformylase: 18776016.
- 10-Formyltetrahydrofolate => Tetrahydrofolate. L-Methionyl-tRNA + 10-Formyltetrahydrofolate <=> Tetrahydrofolate + N-Formylmethionyl-tRNA (R03940, EC 2.1.2.9). Catalysed by methionyl-tRNA formyltransferase: 18783502.
- 10-Formyltetrahydrofolate <=> Tetrahydrofolate. 10-Formyltetrahydrofolate + 5'-Phosphoribosylglycinamide <=> Tetrahydrofolate + 5'-Phosphoribosyl-N-formylglycinamide (R04325, EC 2.1.2.2). Catalysed by phosphoribosylglycinamide formyltransferase: 18778458.
- 10-Formyltetrahydrofolate <=> Tetrahydrofolate. 10-Formyltetrahydrofolate + 1-(5'-Phosphoribosyl)-5-amino-4-imidazolecarboxamide <=> Tetrahydrofolate + 1-(5'-Phosphoribosyl)-5-formamido-4-imidazolecarboxamide (R04560, EC 2.1.2.3). Catalysed by phosphoribosylaminoimidazolecarboxamide formyltransferase / IMP cyclohydrolase: 18777313.
- Folate => Tetrahydrofolate. Tetrahydrofolate + 2 NAD+ <=> Folate + 2 NADH + 2 H+ (R00937, EC 1.5.1.3). Catalysed by dihydrofolate reductase / thymidylate synthase: 18768793.
- Folate => Tetrahydrofolate. Tetrahydrofolate + 2 NADP+ <=> Folate + 2 NADPH + 2 H+ (R00940, EC 1.5.1.3). Catalysed by dihydrofolate reductase / thymidylate synthase: 18768793.
- Folate <=> Dihydrofolate. Dihydrofolate + NAD+ <=> Folate + NADH + H+ (R02235, EC 1.5.1.3). Catalysed by dihydrofolate reductase / thymidylate synthase: 18768793.
- Folate <=> Dihydrofolate. Dihydrofolate + NADP+ <=> Folate + NADPH + H+ (R02236, EC 1.5.1.3). Catalysed by dihydrofolate reductase / thymidylate synthase: 18768793.

This pathway is One carbon pool by folate - Prunus persica (peach).
KEGG pathway pper00670
Class: Metabolism > Metabolism of cofactors and vitamins

[Modules complete in this genome]
- Tetrahydrofolate biosynthesis, GTP => THF (M00126)
- Betaine biosynthesis, choline => betaine (M00555)
- Glycine cleavage system (M00621)
